Gut microbiome atlas model msp_1142, a genome-scale metabolic model of unclassified Atopobiaceae (metagenomic species pangenome msp_1142): subsystems with one or two reactions
The model file names no subsystems; reactions are grouped by the subsystem or pathway that their identifiers have in BiGG, VMH, KEGG or MetaCyc, so a group may be only a fragment of its pathway.

(aminomethyl)phosphonate degradation
- H2O + PPi → 2 Phosphate + 2 H+ in the cytosol. Pyrophosphate phosphohydrolase (EC 3.6.1.1), no gene assigned.

Synthesis and degradation of ketone bodies
- HMG-CoA ⇌ Acetyl-CoA + Acetoacetate in the cytosol. (S)-3-Hydroxy-3-methylglutaryl-CoA acetoacetate-lyase (EC 4.1.3.4), no gene assigned.
- Succinyl-CoA + Acetoacetate ⇌ Succinate + Acetoacetyl-CoA in the cytosol. Succinyl-CoA:3-oxo-acid CoA-transferase (EC 2.8.3.5), no gene assigned.

superpathway of chorismate metabolism
- H2O + GTP → Formate + H+ + 7,8-Dihydroneopterin 3'-triphosphate in the cytosol. GTP 7,8-8,9-dihydrolase (EC 3.5.4.16), no gene assigned.

beta-Alanine metabolism
- L-Aspartate + H+ → CO2 + beta-Alanine in the cytosol. L-Aspartate 1-carboxy-lyase (EC 4.1.1.11, 4.1.1.15), no gene assigned.
- ATP + beta-Alanine + Pantoate → PPi + AMP + PAN in the cytosol. (R)-Pantoate:beta-alanine ligase (AMP-forming) (EC 6.3.2.1), no gene assigned.

Sulfur metabolism
- H2O + O2 + Sulfite → H2O2 + Sulfate + H+ in the cytosol. Sulfite:oxygen oxidoreductase (EC 1.8.3.1), no gene assigned.

S-methyl-5-thio-alpha-D-ribose 1-phosphate degradation II
- MTTL + O-Acetyl-L-homoserine → Acetate + L-Methionine + H+ in the cytosol. O-Acetyl-L-homoserine acetate-lyase (adding methanethiol) (EC 2.5.1.49, 4.2.99.10), no gene assigned.

Tryptophan metabolism
- O2 + L-Tryptophan → H2O + CO2 + Indole-3-acetamide in the cytosol. L-Tryptophan:oxygen 2-oxidoreductase(decarboxylating) (EC 1.13.12.3), no gene assigned.

Ubiquinone and other terpenoid-quinone biosynthesis
- 2-Oxoglutarate + L-Tyrosine ⇌ L-Glutamate + p-hydroxyphenylpyruvate in the cytosol. L-Tyrosine:2-oxoglutarate aminotransferase (EC 2.6.1.1, 2.6.1.1, 2.6.1.9, 2.6.1.5, 2.6.1.57, 2.6.1.9), no gene assigned.
- 2-Succinyl-5-enolpyruvyl-6-hydroxy-3-cyclohexene-1-carboxylate → Pyruvate + SHCHC in the cytosol. 2-succinyl-6-hydroxy-2,4-cyclohexadiene-1-carboxylate synthase (EC 4.2.99.20), no gene assigned.

Biotin metabolism
- PPi + Biotinyl-5-AMP → ATP + H+ + BIOT in the cytosol. Biotin:CoA ligase (AMP-forming) (EC 6.2.1.11, 6.3.4.9, 6.3.4.10, 6.3.4.11, 6.3.4.15), no gene assigned.
- Biotinyl-5-AMP + Apo-[carboxylase] → AMP + Holo-[carboxylase] in the cytosol. Biotinyl-5'-AMP:apo-[carboxylase] ligase (AMP-forming) (EC 6.3.4.9, 6.3.4.10, 6.3.4.11, 6.3.4.15), no gene assigned.

Nitrogen metabolism
- ADP + Carbamoylphosphate → ATP + H+ + Carbamate in the cytosol. ATP:carbamate phosphotransferase (EC 2.7.2.2), no gene assigned.

Sphingolipid metabolism
- H2O + Glucocerebroside → D-Glucose + Ceramide in the cytosol. D-Glucosyl-N-acylsphingosine glucohydrolase (EC 3.2.1.45), no gene assigned.

superpathway of (Kdo)2-lipid A biosynthesis
- D-Arabinose5-phosphate ⇌ D-Ribulose5-phosphate in the cytosol. D-Arabinose-5-phosphate ketol-isomerase (EC 5.3.1.13), no gene assigned.

L-idonate degradation
- NADH + H+ + 5-Dehydrogluconate → NAD + GLCN in the cytosol. D-Gluconate:NAD+ 5-oxidoreductase (EC 1.1.1.69), no gene assigned.
- NADPH + H+ + 5-Dehydrogluconate → NADP + GLCN in the cytosol. D-Gluconate:NADP+ 5-oxidoreductase (EC 1.1.1.69), no gene assigned.

sedoheptulose bisphosphate bypass
- ATP + Sedoheptulose7-phosphate → ADP + Sedoheptulose 1,7-bisphosphate in the cytosol. ATP:Sedoheptulose 7-phosphate 1-phosphotransferase (EC 2.7.1.11), no gene assigned.

L-lysine biosynthesis I
- Pyruvate + L-Aspartate4-semialdehyde → 2 H2O + H+ + Dihydrodipicolinate in the cytosol. L-Aspartate-4-semialdehyde hydro-lyase (adding pyruvate and (EC 4.2.1.52), no gene assigned.

Cyanoamino acid metabolism
- H2O + (R)-Amygdalin → D-Glucose + (R)-Prunasin in the cytosol. amygdalin beta-glucosidase (EC 3.2.1.117), no gene assigned.
- H2O + (R)-Prunasin → D-Glucose + Mandelonitrile in the cytosol. (R)-Prunasin beta-D-glucohydrolase (EC 3.2.1.118), no gene assigned.

Tyrosine metabolism
- ATP + CoA + H+ + 4-Hydroxyphenylacetate → PPi + AMP + 4-Hydroxyphenylacetyl-CoA in the cytosol. 4-Hydroxyphenylacetate:CoA ligase (AMP-forming) (EC 6.2.1.30, 6.2.1.-), no gene assigned.
- NADH + H+ + 3,4-Dihydroxymandelaldehyde → NAD + 3,4-Dihydroxyphenylethyleneglycol in the cytosol. 3,4-Dihydroxyphenylethyleneglycol:NAD+ oxidoreductase (EC 1.1.1.1), no gene assigned.

Streptomycin biosynthesis
- NADPH + H+ + dTDP-4-oxo-L-rhamnose → NADP + dTDP-rhamnose in the cytosol. dTDP-6-deoxy-L-mannose:NADP+ 4-oxidoreductase (EC 1.1.1.133), no gene assigned.

Penicillin and cephalosporin biosynthesis
- H2O + Cephalosporin C → Acetate + H+ + Deacetylcephalosporin C in the cytosol. Cephalosporin-C acetylhdrolase (EC 3.1.1.41), no gene assigned.
- H2O + Penam → H+ + Penicilloic acid in the cytosol. Penicillin hydrolase (EC 3.5.2.6), no gene assigned.

methylglyoxal degradation VI
- NADH + H+ + D-Lactaldehyde → NAD + (R)-1,2-Propanediol in the cytosol. (R)-Propane-1,2-diol:NAD+ oxidoreductase (EC 1.1.1.77), no gene assigned.

superpathway of seleno-compound metabolism
- O-Acetyl-L-serine + Selenide ⇌ Acetate + H+ + Selenocysteine in the cytosol. O3-Acetyl-L-serine acetate-lyase (adding hydrogen sulfide) (EC 2.5.1.47), no gene assigned.

D-Arginine and D-ornithine metabolism
- H2O + NADP + 2,4-Diaminopentanoate ⇌ NADPH + NH3 + H+ + 2-Amino-4-oxopentanoate in the cytosol. D-threo-2,4-diaminopentanoate:NADP+ oxidoreductase(phosphorylating) (EC 1.2.1.12, 1.4.1.12), no gene assigned.

Phenylpropanoid biosynthesis
- H2O + beta-D-Glucosyl-2-coumarinate → D-Glucose + 2-Coumarinate in the cytosol. beta-D-Glucosyl-2-coumarinate glucohydrolase (EC 3.2.1.21), no gene assigned.

Ethylbenzene degradation
- CoA + Benzoyl acetyl-CoA → Acetyl-CoA + Benzoyl-CoA in the cytosol. rxn03796 (EC 2.3.1.16, 2.3.1.-), no gene assigned.

acetyl-CoA fermentation to butanoate II
- NADPH + H+ + Acetoacetyl-CoA → NADP + 3-Hydroxybutanoyl-CoA in the cytosol. (S)-3-Hydroxybutanoyl-CoA:NADP+ oxidoreductase (EC 1.1.1.157), no gene assigned.

Butirosin and neomycin biosynthesis
- NADH + FMN + H+ → NAD + FMNH2 in the cytosol. FMNH2:NAD+ oxidoreductase (EC 1.5.1.29), no gene assigned.
- NADPH + FMN + H+ → NADP + FMNH2 in the cytosol. FMNH2:NADP+ oxidoreductase (EC 1.5.1.29), no gene assigned.

Biosynthesis of ansamycins
- ribose-5-phosphate + Aminofructose 6-phosphate → Sedoheptulose7-phosphate + Iminoerythrose 4-phosphate in the cytosol. sedoheptulose-7-phosphate:D-glyceraldehyde-3-phosphate (EC 2.2.1.1), no gene assigned.

Biosynthesis of vancomycin group antibiotics
- FMN + (S)-4-Hydroxymandelate → FMNH2 + 4-Hydroxybenzoylformate in the cytosol. rxn04482, no gene assigned.

Naphthalene degradation
- NADH + H+ + 1-Naphthaldehyde → NAD + 1-Naphthalenemethanol in the cytosol. alcohol:NAD+ oxidoreductase (EC 1.1.1.1), no gene assigned.
- NADH + H+ + 2-Naphthaldehyde → NAD + (2-Naphthyl)methanol in the cytosol. alcohol:NAD+ oxidoreductase (EC 1.1.1.1), no gene assigned.

Metabolism of xenobiotics by cytochrome P450
- NADP + 1,2-Dihydronaphthalene-1,2-diol → NADPH + H+ + 1,2-Naphthalenediol in the cytosol. 1,2-Dihydronaphthalene-1,2-diol dehydrogenase (EC 1.3.1.20), no gene assigned.

Fatty Acid Degradation
- NADH + H+ + RCHO → NAD + 1-Alcohol in the cytosol. primary_alcohol:NAD+ oxidoreductase (EC 1.1.1.1, 1.1.1.71), no gene assigned.

N-Glycan biosynthesis
- GDP-mannose + Dolichyl phosphate ⇌ GDP + Dolichyl phosphate D-mannose in the cytosol. GDPmannose:dolichyl-phosphate O-beta-D-mannosyltransferase (EC 2.4.1.83), no gene assigned.

Ether lipid metabolism
- Acyl-CoA + 1-Alkyl-sn-glycero-3-phosphate → CoA + 2-Acyl-1-alkyl-sn-glycero-3-phosphate in the cytosol. Acetyl-CoA:1-alkyl-sn-glycero-3-phosphate 2-O-acetyltransferase (EC 2.3.1.51), no gene assigned.

UREA CYCLE
- 2 ATP + NH3 + H2CO3 → 2 ADP + Phosphate + H+ + Carbamoylphosphate in the cytosol. rxn07456 (EC 6.3.5.5), no gene assigned.

Biosynthesis of unsaturated fatty acids
- NADPH + H+ + 3-Oxostearoyl-CoA → NADP + 3-Hydroxystearoyl-CoA in the cytosol. rxn07573 (EC 1.1.1.-), no gene assigned.

Geraniol degradation
- CoA + 7-Methyl-3-oxo-6-octenoyl-CoA → Acetyl-CoA + 5-Methylhex-4-enoyl-CoA in the cytosol. 7-methyl-3-oxo-6-octenoyl-CoA:acetyl-CoA C-acyltransferase (EC 2.3.1.16), no gene assigned.
- CoA + 5-Methyl-3-oxo-4-hexenoyl-CoA → Acetyl-CoA + Dimethylacryloyl-CoA in the cytosol. 3-methylcrotonyl-CoA:acetyl-CoA C-acyltransferase (EC 2.3.1.16), no gene assigned.

enterobacterial common antigen biosynthesis
- UDP-N-acetylglucosamine + Undecaprenylphosphate ⇌ UMP + Undecaprenyl diphospho N-acetyl-glucosamine in the cytosol. UDP-N-acetylglucosamine:undecaprenylphosphate N-acetylglucosamine -1-phosphate transferase (EC 2.7.8.33), no gene assigned.

superpathway of fatty acid biosynthesis II (plant)
- NADH + H+ + (2E)-Hexadecenoyl-[acp] → NAD + Palmitoyl-ACP in the cytosol. enoyl-[acyl-carrier-protein] reductase (NADH) (n-C16:0) (EC 1.3.1.9), no gene assigned.

superpathway of branched chain amino acid biosynthesis
- NADPH + H+ + 2-Aceto-2-hydroxybutanoate → NADP + 2,3-Dihydroxy-3-methylvalerate in the cytosol. ketol-acid reductoisomerase (2-Acetolactate) (EC 1.1.1.86), no gene assigned.

superpathway of methylglyoxal degradation
- D-Lactate + Ubiquinone-8 → Pyruvate + Ubiquinol-8 in the cytosol. D-lactate dehydrogenase (EC 1.1.2.4), no gene assigned.

superpathway of phospholipid biosynthesis I (bacteria)
- Glycerol-3-phosphate + strcoa → CoA + 1-octadecanoyl-sn-glycerol 3-phosphate in the cytosol. stearoyl-glycerol-3-phosphate O-acyltransferase (EC 2.3.1.15), no gene assigned.

Chloroalkane and chloroalkene degradation
- NAD + trans-3-Chloro-2-propene-1-ol ⇌ NADH + H+ + 3-Chloroallyl aldehyde in the cytosol. trans-3-Chloro-2-propene-1-ol:NAD+ oxidoreductase (EC 1.1.1.1), no gene assigned.
- NAD + cis-3-Chloro-2-propene-1-ol ⇌ NADH + H+ + cis-3-Chloroallyl aldehyde in the cytosol. cis-3-Chloro-2-propene-1-ol:NAD+ oxidoreductase (EC 1.1.1.1), no gene assigned.

ketogluconate metabolism
- NADP + L-Sorbosonate ⇌ NADPH + H+ + 2,5-diketo-D-gluconate in the cytosol. 2-dehydro-L-idonate:NADP+ 5-oxidoreductase (EC 1.1.1.274), no gene assigned.

Polyketide sugar unit biosynthesis
- NADPH + H+ + dTDP-3,4-dioxo-2,6-dideoxy-D-glucose ⇌ NADP + dTDP-4-oxo-2,6-dideoxy-D-glucose in the cytosol. dTDP-4-oxo-2,6-dideoxy-D-glucose:NADP+ 3-oxidoreductase (EC 1.1.1.-), no gene assigned.

ATP biosynthesis
- ADP [cytosol] + Phosphate [cytosol] + 4 H+ [extracellularC] → H2O [cytosol] + ATP [cytosol] + 3 H+ [cytosol]. ATP synthase (four protons for one ATP) (periplasm) (EC 3.6.3.14, 7.1.2.2), no gene assigned.

L-leucine degradation I
- ADP + Phosphate + Isovaleryl-CoA → ATP + CoA + Isovaleric acid in the cytosol. 4-Methyl-2-oxopentanoate:NAD+ oxidoreductase (EC 1.2.1.25), no gene assigned.